RNA processing > RNA surveillance > exosome complex > associated co-factor activities
Beta vulgaris, MapMan bin assignment (PLAZA 5.0)

Identifier: 16.4.1.2
Parent bin: RNA processing > RNA surveillance > exosome complex
Child terms with annotated genes: RNA processing > RNA surveillance > exosome complex > associated co-factor activities > exoribonuclease (RRP6L) (3); RNA processing > RNA surveillance > exosome complex > associated co-factor activities > exoribonuclease (Dis3/RRP44) (1); RNA processing > RNA surveillance > exosome complex > associated co-factor activities > Nuclear Exosome Targeting (NEXT) activation complex (5); RNA processing > RNA surveillance > exosome complex > associated co-factor activities > RNA degradation surveillance factor (SOP1) (1); RNA processing > RNA surveillance > exosome complex > associated co-factor activities > poly(A) RNA polymerase (TRF4) (1); RNA processing > RNA surveillance > exosome complex > associated co-factor activities > SUPERKILLER (SKI) regulation complex (4); RNA processing > RNA surveillance > exosome complex > associated co-factor activities > regulatory cofactor (RST1) (1); RNA processing > RNA surveillance > exosome complex > associated co-factor activities > regulatory cofactor (RIPR) (1)

RNA processing > RNA surveillance > exosome complex > associated co-factor activities > exoribonuclease (RRP6L) (3):
EL10Ac2g04414, EL10Ac5g11731, EL10Ac9g20670

RNA processing > RNA surveillance > exosome complex > associated co-factor activities > exoribonuclease (Dis3/RRP44) (1):
EL10Ac6g15040

RNA processing > RNA surveillance > exosome complex > associated co-factor activities > Nuclear Exosome Targeting (NEXT) activation complex (5):
EL10Ac1g01277, EL10Ac2g03639, EL10Ac5g11460, EL10Ac6g13999, EL10Ac6g14526

RNA processing > RNA surveillance > exosome complex > associated co-factor activities > RNA degradation surveillance factor (SOP1) (1):
EL10Ac1g01364

RNA processing > RNA surveillance > exosome complex > associated co-factor activities > poly(A) RNA polymerase (TRF4) (1):
EL10Ac4g08166

RNA processing > RNA surveillance > exosome complex > associated co-factor activities > SUPERKILLER (SKI) regulation complex (4):
EL10Ac1g01856, EL10Ac2g02619, EL10Ac2g03735, EL10Ac7g16109

RNA processing > RNA surveillance > exosome complex > associated co-factor activities > regulatory cofactor (RST1) (1):
EL10Ac4g08587

RNA processing > RNA surveillance > exosome complex > associated co-factor activities > regulatory cofactor (RIPR) (1):
EL10Ac9g20828
